Organism: Leeuwenhoekiella nanhaiensis. Proteins placed by automatic annotation (unreviewed entries).

Sub-pathway: L-glutamate from L-proline
Step 2 of 2: L-glutamate gamma-semialdehyde dehydrogenase (EC 1.2.1.88). Genes: pruA (CJ305_10130, A0A2G1VR97)
  L-glutamate 5-semialdehyde + NAD(+) + H2O = L-glutamate + NADH + 2 H(+) [RHEA:30235]

Pathway: L-proline degradation into L-glutamate (amino-acid degradation) in Leeuwenhoekiella nanhaiensis.
